Flp/Tad pili in Dictyoglomus thermophilum H-6-12 ATCC 35947

Genome GCF_000020965.1 (Other_Bacteria); 1 of 12 orthologous groups present.

- TadD, Flp/Tad pilus assembly pilotin TadD, contains TPR repeats (COG5010): DICTH_RS03195 (WP_012548782.1, 207 aa), DICTH_RS03405 (WP_236608280.1, 198 aa)
Not found in this genome: CpaA (COG4960), CpaB (COG3745), CpaC (COG4964), CpaE (COG4963), CpaF (COG4962), Flp (COG3847), RcpB (COG6008), TadB (COG4965), TadC (COG2064), TadE (COG4961), TadF (COG6007)
